# Quorum sensing - Thermoleptolyngbya oregonensis
KEGG pathway tog02024
Organism: Thermoleptolyngbya oregonensis (Prokaryotes > Bacteria > Cyanobacteriota > Thermoleptolyngbya)
Derived from the reference map by orthology, which does not show that the pathway is active here.
Class: Cellular Processes > Cellular community - prokaryotes

Genes:
  HNI00_06325: RNA-binding protein hfq [K03666]
  HNI00_19350: anthranilate synthase component I family protein [K01657; EC 4.1.3.27]
  HNI00_09755: aminodeoxychorismate/anthranilate synthase component II [K01658; EC 4.1.3.27]
  HNI00_01870: extracellular solute-binding protein [K02055]
  HNI00_06550: extracellular solute-binding protein [K02055]
  HNI00_09790: extracellular solute-binding protein [K02055]
  HNI00_01860: ABC transporter permease [K02053]
  HNI00_09780: ABC transporter permease subunit [K02053]
  HNI00_01865: ABC transporter permease [K02054]
  HNI00_09785: ABC transporter permease subunit [K02054]
  HNI00_01875: ABC transporter ATP-binding protein [K02052]
  HNI00_09775: ABC transporter ATP-binding protein [K02052]
  HNI00_06305: AMP-binding protein [K01897; EC 6.2.1.3]
  HNI00_02160: Crp/Fnr family transcriptional regulator [K10914]
  HNI00_08515: Crp/Fnr family transcriptional regulator [K10914]
  HNI00_18505: cyclic nucleotide-binding domain-containing protein [K10914]
  ribD (HNI00_14515): bifunctional diaminohydroxyphosphoribosylaminopyrimidine deaminase/5-amino-6-(5-phosphoribosylamino)uracil reductase RibD [K11752; EC 3.5.4.26, 1.1.1.193]
  HNI00_06255: DMT family transporter [K09936]
  HNI00_00675: peptide ABC transporter substrate-binding protein [K02035]
  HNI00_06380: peptide ABC transporter substrate-binding protein [K02035]
  HNI00_09245: ABC transporter substrate-binding protein [K02035]
  HNI00_01030: ABC transporter permease [K02033]
  HNI00_02460: ABC transporter permease [K02033]
  HNI00_18205: ABC transporter permease [K02033]
  HNI00_01285: ABC transporter permease [K02034]
  HNI00_13425: ABC transporter permease [K02034]
  HNI00_21500: ABC transporter permease [K02034]
  HNI00_00005: ABC transporter ATP-binding protein [K02031]
  HNI00_12730: ABC transporter ATP-binding protein [K02031]
  yidC (HNI00_00750): membrane protein insertase YidC [K03217]
  HNI00_21760: peptidase S8 [K14645; EC 3.4.21.-]
  secE (HNI00_02685): preprotein translocase subunit SecE [K03073]
  secG (HNI00_20600): preprotein translocase subunit SecG [K03075]
  secY (HNI00_07120): preprotein translocase subunit SecY [K03076]
  secA (HNI00_12000): preprotein translocase subunit SecA [K03070; EC 7.4.2.8]
  ftsY (HNI00_09955): signal recognition particle-docking protein FtsY [K03110]
  ffh (HNI00_03400): signal recognition particle protein [K03106; EC 3.6.5.4]
